Organism: Immundisolibacter cernigliae. Proteins placed by automatic annotation (unreviewed entries).

Sub-pathway: 2-oxobutanoate from L-threonine
Step 1 of 1: threonine ammonia-lyase (EC 4.3.1.19). Genes: ilvA (PG2T_05590, A0A1B1YSK0)
  L-threonine = 2-oxobutanoate + NH4(+) [RHEA:22108]

Sub-pathway: 2-oxobutanoate from pyruvate
Step 1 of 3: (R)-citramalate synthase (EC 2.3.3.21). Genes: PG2T_05540 (A0A1B1YXQ6)
  pyruvate + acetyl-CoA + H2O = (3R)-citramalate + CoA + H(+) [RHEA:19045]

Sub-pathway: L-isoleucine from 2-oxobutanoate
Step 1 of 4: acetolactate synthase (EC 2.2.1.6). Genes: PG2T_15205 (A0A1B1YXC7), PG2T_15200 (A0A1B1YXI0)
  2 pyruvate + H(+) = (2S)-2-acetolactate + CO2 [RHEA:25249]
Step 2 of 4: ketol-acid reductoisomerase (NADP(+)) (EC 1.1.1.86); ketol-acid reductoisomerase [NAD(P)(+)] (EC 1.1.1.383). Genes: ilvC (PG2T_15195, A0A1B1YXE6)
  (2R)-2,3-dihydroxy-3-methylbutanoate + NADP(+) = (2S)-2-acetolactate + NADPH + H(+) [RHEA:22068]
  (2R,3R)-2,3-dihydroxy-3-methylpentanoate + NADP(+) = (S)-2-ethyl-2-hydroxy-3-oxobutanoate + NADPH + H(+) [RHEA:13493]
Step 3 of 4: dihydroxy-acid dehydratase (EC 4.2.1.9). Genes: ilvD (PG2T_02750, A0A1B1YR32)
  (2R)-2,3-dihydroxy-3-methylbutanoate = 3-methyl-2-oxobutanoate + H2O [RHEA:24809]
  (2R,3R)-2,3-dihydroxy-3-methylpentanoate = (S)-3-methyl-2-oxopentanoate + H2O [RHEA:27694]
Step 4 of 4: branched-chain-amino-acid transaminase (EC 2.6.1.42). Genes: ilvE (PG2T_13355, A0A1B1YW65)
  L-valine + 2-oxoglutarate = 3-methyl-2-oxobutanoate + L-glutamate [RHEA:24813]
  L-isoleucine + 2-oxoglutarate = (S)-3-methyl-2-oxopentanoate + L-glutamate [RHEA:24801]
  L-leucine + 2-oxoglutarate = 4-methyl-2-oxopentanoate + L-glutamate [RHEA:18321]

Pathway: L-isoleucine biosynthesis (amino-acid biosynthesis) in Immundisolibacter cernigliae.
